Protein homeostasis > ubiquitin-proteasome system > 26S proteasome > 20S core particle > alpha-type components
Brassica oleracea, MapMan bin assignment (PLAZA 5.0)

Identifier: 19.2.5.1.1
Parent bin: Protein homeostasis > ubiquitin-proteasome system > 26S proteasome > 20S core particle
Child terms with annotated genes: Protein homeostasis > ubiquitin-proteasome system > 26S proteasome > 20S core particle > alpha-type components > component alpha type-1 (2); Protein homeostasis > ubiquitin-proteasome system > 26S proteasome > 20S core particle > alpha-type components > component alpha type-2 (3); Protein homeostasis > ubiquitin-proteasome system > 26S proteasome > 20S core particle > alpha-type components > component alpha type-3 (3); Protein homeostasis > ubiquitin-proteasome system > 26S proteasome > 20S core particle > alpha-type components > component alpha type-4 (2); Protein homeostasis > ubiquitin-proteasome system > 26S proteasome > 20S core particle > alpha-type components > component alpha type-5 (3); Protein homeostasis > ubiquitin-proteasome system > 26S proteasome > 20S core particle > alpha-type components > component alpha type-6 (4); Protein homeostasis > ubiquitin-proteasome system > 26S proteasome > 20S core particle > alpha-type components > component alpha type-7 (2)

Protein homeostasis > ubiquitin-proteasome system > 26S proteasome > 20S core particle > alpha-type components > component alpha type-1 (2):
BolC3t17851H, BolC7t41382H

Protein homeostasis > ubiquitin-proteasome system > 26S proteasome > 20S core particle > alpha-type components > component alpha type-2 (3):
BolC2t09642H BolC6t38161H BolC6t40327H

Protein homeostasis > ubiquitin-proteasome system > 26S proteasome > 20S core particle > alpha-type components > component alpha type-3 (3):
BolC3t17496H BolC1t04177H BolC6t36856H

Protein homeostasis > ubiquitin-proteasome system > 26S proteasome > 20S core particle > alpha-type components > component alpha type-4 (2):
BolC7t45141H, BolC8t50267H

Protein homeostasis > ubiquitin-proteasome system > 26S proteasome > 20S core particle > alpha-type components > component alpha type-5 (3):
BolC3t21499H, BolC6t36034H, BolC6t36711H

Protein homeostasis > ubiquitin-proteasome system > 26S proteasome > 20S core particle > alpha-type components > component alpha type-6 (4):
BolC8t47498H, BolC4t23995H, BolC9t55433H, BolC2t10372H

Protein homeostasis > ubiquitin-proteasome system > 26S proteasome > 20S core particle > alpha-type components > component alpha type-7 (2):
BolC4t23949H BolC4t27155H
